One subsystem of AGORA2 Desulfitobacterium hafniense DP7, a genome-scale metabolic model of Desulfitobacterium hafniense DP7, version 2.01: 24 reactions and 18 genes.

1. Cobinamide adenyltransferase, EC 2.5.1.17
   ATP + Cobinamide + H+ ⇌ Adenosyl cobinamide + triphosphate(5-)  (cytosol)
   Genes: HMPREF0322_RS11340 or HMPREF0322_RS09235 or HMPREF0322_RS11165 or HMPREF0322_RS10415

2. adenosylcobinamide amidohydrolase, EC 3.5.1.90
   adenosyl-cobyric acid + 1-Aminopropan-2-ol ⇌ Adenosyl cobinamide + H2O  (cytosol)
   Genes: HMPREF0322_RS12160

3. Adenosyl cobinamide kinase, EC 2.7.1.156
   Adenosyl cobinamide + ATP → Adenosyl cobinamide phosphate + ADP + H+  (cytosol)
   Genes: HMPREF0322_RS12330

4. Adenosyl cobinamide phosphate guanyltransferase, EC 2.7.1.156
   Adenosyl cobinamide phosphate + GTP + H+ → Adenosine-GDP-cobinamide + Diphosphate  (cytosol)
   Genes: HMPREF0322_RS12330

5. Adenosylcobalamin 5-phosphate synthase, EC 3.1.3.73
   Adenosine-GDP-cobinamide + N1-(alpha-D-ribosyl)-5,6-dimethylbenzimidazole → Adenosylcobalamin + GMP + H+  (cytosol)
   Genes: HMPREF0322_RS12335

6. Adenosyl cobinamide kinase (GTP), EC 2.7.1.156
   Adenosyl cobinamide + GTP → Adenosyl cobinamide phosphate + GDP + H+  (cytosol)
   Genes: HMPREF0322_RS12330

7. NADH cobIIalamin oxidoreductase, EC 1.16.1.4
   2 Cob(I)alamin + H+ + NAD+ ⇌ 2 Cob(II)alamin + NADH  (cytosol)
   Genes: HMPREF0322_RS18480 or HMPREF0322_RS06130

8. precorrin-2 C20-methyltransferase, EC 2.1.1.130
   S-Adenosyl-L-methionine + cobalt-precorrin 2 → S-Adenosyl-L-homocysteine + cobalt-precorrin 3 + H+  (cytosol)
   Genes: HMPREF0322_RS11110

9. S adenosyl L methionine precorrin 1 C methyltransferase
   S-Adenosyl-L-methionine + Precorrin 1 ⇌ S-Adenosyl-L-homocysteine + dihydrosirohydrochlorin  (cytosol)
   Genes: HMPREF0322_RS08350

10. S adenosyl L methionine uroporphyrinogen III C methyltransferase
   S-Adenosyl-L-methionine + Uroporphyrinogen III ⇌ S-Adenosyl-L-homocysteine + H+ + Precorrin 1  (cytosol)
   Genes: HMPREF0322_RS08350

11. precorrin-2 C20-methyltransferase, EC 2.1.1.130
   S-Adenosyl-L-methionine + dihydrosirohydrochlorin → S-Adenosyl-L-homocysteine + H+ + Precorrin 3 A  (cytosol)
   Genes: HMPREF0322_RS11110

12. precorrin-3B C17-methyltransferase, EC 2.1.1.131
   S-Adenosyl-L-methionine + cobalt-precorrin 3 → S-Adenosyl-L-homocysteine + cobalt-precorrin 4  (cytosol)
   Genes: HMPREF0322_RS11125

13. precorrin-4 C11-methyltransferase, EC 2.1.1.133
   S-Adenosyl-L-methionine + cobalt-precorrin 4 → S-Adenosyl-L-homocysteine + cobalt-precorrin 5 + H+  (cytosol)
   Genes: HMPREF0322_RS11115

14. precorrin-8X methylmutase, EC 5.4.1.2
   cobalt-precorrin 8 ⇌ Cobyrinate  (cytosol)
   Genes: HMPREF0322_RS11140

15. Oxygen Independent coproporphyrinogen-III oxidase, EC 1.3.99.22
   2 S-Adenosyl-L-methionine + Coproporphyrinogen III → 2 CO2 + 2 5-Deoxyadenosine + 2 L-methionine + Protoporphyrinogen IX  (cytosol)

16. cob(I)yrinic acid a,c-diamide adenosyltransferase, EC 2.5.1.17
   ATP + Cob(I)yrinate a,c diamide + H+ → Adenosyl cobyrinate diamide + triphosphate(5-)  (cytosol)
   Genes: HMPREF0322_RS10415 or HMPREF0322_RS11165 or HMPREF0322_RS09235 or HMPREF0322_RS11340

17. adenosylcobyric acid synthase (glutamine-hydrolysing), EC 6.3.5.10
   Adenosyl cobyrinate diamide + 4 ATP + 4 L-glutamine + 4 H2O → adenosyl-cobyric acid + 4 ADP + 4 L-glutamate + 4 H+ + 4 phosphate  (cytosol)
   Genes: HMPREF0322_RS11145

18. adenosylcobinamide-phosphate synthase, EC 6.3.1.10
   adenosyl-cobyric acid + 1-Aminopropan-2-ol + ATP → Adenosyl cobinamide + ADP + H+ + phosphate  (cytosol)
   Genes: HMPREF0322_RS11150

19. adenosylcobinamide-phosphate synthase, EC 6.3.1.10
   adenosyl-cobyric acid + D-1-Aminopropan-2-ol O-phosphate + ATP → Adenosyl cobinamide phosphate + ADP + H+ + phosphate  (cytosol)
   Genes: HMPREF0322_RS11150

20. precorrin-3B C17-methyltransferase, EC 2.1.1.131
   S-Adenosyl-L-methionine + Precorrin 3B → S-Adenosyl-L-homocysteine + 3 H+ + Precorrin 4  (cytosol)
   Genes: HMPREF0322_RS11125

21. precorrin-4 C11-methyltransferase, EC 2.1.1.133
   S-Adenosyl-L-methionine + Precorrin 4 → S-Adenosyl-L-homocysteine + H+ + Precorrin 5  (cytosol)
   Genes: HMPREF0322_RS11115

22. precorrin-8X methylmutase, EC 5.4.1.2
   H+ + Precorrin 8 → Hydrogenobyrinate  (cytosol)
   Genes: HMPREF0322_RS11140

23. alpha-ribazole 5-phosphate phosphatase, EC 3.1.3.-
   N1-(5-Phospho-alpha-D-ribosyl)-5,6-dimethylbenzimidazole + H2O → phosphate + N1-(alpha-D-ribosyl)-5,6-dimethylbenzimidazole  (cytosol)
   Genes: HMPREF0322_RS12555

24. threonine-phosphate decarboxylase, EC 4.1.1.81
   H+ + L-Threonine O-3-phosphate → D-1-Aminopropan-2-ol O-phosphate + CO2  (cytosol)
   Genes: HMPREF0322_RS11175

Subsystem: Vitamin B12 metabolism